Cyanoamino acid metabolism - Faecalibacterium taiwanense
KEGG pathway ftk00460
Organism: Faecalibacterium taiwanense (Prokaryotes > Bacteria > Clostridia > Faecalibacterium)
Genes are placed on KEGG's reference pathway by orthology. The organism may not use every step.
Only part of this genome's gene assignments is listed here.
Class: Metabolism > Metabolism of other amino acids

## Reactions
* L-Aspartate => L-Asparagine. ATP + L-Aspartate + Ammonia <=> AMP + Diphosphate + L-Asparagine (R00483, EC 6.3.1.1). Catalysed by aspartate--ammonia ligase: asnA (PXT33_012925).
* Glycine <=> L-Serine. 5,10-Methylenetetrahydrofolate + Glycine + H2O <=> Tetrahydrofolate + L-Serine (R00945, EC 2.1.2.1). Catalysed by glycine hydroxymethyltransferase: glyA (PXT33_008325).
